Organism: Vagococcus vulneris. Proteins placed by automatic annotation (unreviewed entries).

Sub-pathway: sn-glycerol 3-phosphate from glycerol
Step 1 of 1: glycerol kinase (EC 2.7.1.30). Genes: glpK (CBF37_03280, A0A430A0E5)
  glycerol + ATP = sn-glycerol 3-phosphate + ADP + H(+) [RHEA:21644]

Pathway: glycerol degradation via glycerol kinase pathway (polyol metabolism) in Vagococcus vulneris.
